Benzoate degradation - Enterococcus faecalis D32
KEGG pathway efd00362
Organism: Enterococcus faecalis D32 (Prokaryotes > Bacteria > Bacilli > Enterococcus)
Genes are placed on KEGG's reference pathway by orthology. The organism may not use every step.
Class: Metabolism > Xenobiotics biodegradation and metabolism

## Reactions
Catechol => 2-Hydroxymuconate semialdehyde. Catechol + Oxygen <=> 2-Hydroxymuconate semialdehyde (R00816, EC 1.13.11.2). Catalysed by catechol 2,3-dioxygenase: EFD32_0469, EFD32_2160.
2-Hydroxymuconate <=> gamma-Oxalocrotonate (R03966, EC 5.3.2.6). Catalysed by 4-oxalocrotonate tautomerase: EFD32_2461.
Acetoacetyl-CoA => Acetyl-CoA. 2 Acetyl-CoA <=> CoA + Acetoacetyl-CoA (R00238, EC 2.3.1.9). Catalysed by acetyl-CoA C-acetyltransferase: EFD32_1176.
Glutaconyl-1-CoA => Crotonoyl-CoA. Glutaconyl-1-CoA <=> Crotonoyl-CoA + CO2 (R03028, EC 1.3.8.6, 7.2.4.5). Catalysed by carboxybiotin decarboxylase: oadD (EFD32_2875); glutaconyl-CoA/methylmalonyl-CoA decarboxylase subunit gamma: EFD32_2876.
3-Sulfocatechol => 2-Hydroxymuconate. 3-Sulfocatechol + Oxygen + H2O <=> 2-Hydroxymuconate + Sulfite (R07795, EC 1.13.11.2). Catalysed by catechol 2,3-dioxygenase: EFD32_0469, EFD32_2160.
